A KEGG organism pathway
Organism: Cylindrospermopsis raciborskii (Prokaryotes > Bacteria > Cyanobacteriota > Cylindrospermopsis)
The steps and any description are KEGG's general ones. This genome's genes are matched to them by orthology.

Reactions
(Z)-But-2-ene-1,2,3-tricarboxylate <=> (2S,3R)-3-Hydroxybutane-1,2,3-tricarboxylate. (2S,3R)-3-Hydroxybutane-1,2,3-tricarboxylate <=> (Z)-But-2-ene-1,2,3-tricarboxylate + H2O (R04425, EC 4.2.1.99). Catalysed by aconitate hydratase 2 / 2-methylisocitrate dehydratase: acnB (L3I90_07600).
Propanoyl-CoA <=> Propionyladenylate. Propionyladenylate + CoA <=> AMP + Propanoyl-CoA (R00926, EC 6.2.1.1). Catalysed by acetyl-CoA synthetase: acs (L3I90_10580).
Propionyladenylate <=> Propanoate. ATP + Propanoate <=> Diphosphate + Propionyladenylate (R01354, EC 6.2.1.1). Catalysed by acetyl-CoA synthetase: acs.
2-Oxobutanoate <=> Propanoyl-CoA. 2-Oxobutanoate + CoA <=> Propanoyl-CoA + Formate (R06987, EC 2.3.1.54). Catalysed by formate C-acetyltransferase: pflB (L3I90_15270).
Enzyme N6-(dihydrolipoyl)lysine => Enzyme N6-(lipoyl)lysine. Enzyme N6-(dihydrolipoyl)lysine + NAD+ <=> Enzyme N6-(lipoyl)lysine + NADH + H+ (R07618, EC 1.8.1.4). Catalysed by dihydrolipoyl dehydrogenase: lpdA (L3I90_09710).
Acetyl-CoA => Malonyl-CoA. ATP + Acetyl-CoA + HCO3- <=> ADP + Orthophosphate + Malonyl-CoA (R00742, EC 6.4.1.2). Catalysed by acetyl-CoA carboxylase, biotin carboxylase subunit: accC (L3I90_05845); acetyl-CoA carboxylase carboxyl transferase subunit alpha: L3I90_01355; acetyl-CoA carboxylase carboxyl transferase subunit beta: accD (L3I90_02895); acetyl-CoA carboxylase biotin carboxyl carrier protein: accB (L3I90_13845).
Succinate <=> Succinyl-CoA. ATP + Succinate + CoA <=> ADP + Orthophosphate + Succinyl-CoA (R00405, EC 6.2.1.5). Catalysed by succinyl-CoA synthetase alpha subunit: L3I90_13040; succinyl-CoA synthetase beta subunit: L3I90_13045.

This pathway is Propanoate metabolism - Cylindrospermopsis raciborskii.
KEGG pathway crk00640
Class: Metabolism > Carbohydrate metabolism
